Organism: Clostridium chauvoei JF4335. Proteins placed by automatic annotation (unreviewed entries).

Sub-pathway: acetyl-CoA from acetate
Step 1 of 2: acetate kinase (EC 2.7.2.1). Genes: ackA (CCH01_15540, S6ERW4), ackA (CCH01_12070, A0A1U6JAD6)
  acetate + ATP = acetyl phosphate + ADP [RHEA:11352]

Pathway: acetyl-CoA biosynthesis (metabolic intermediate biosynthesis) in Clostridium chauvoei JF4335.
